One subsystem of Gut microbiome atlas model msp_1386, a genome-scale metabolic model of unclassified Ruminococcaceae (metagenomic species pangenome msp_1386): 11 reactions.
The model file names no subsystems; reactions are grouped by the subsystem or pathway that their identifiers have in BiGG, VMH, KEGG or MetaCyc, so a group may be only a fragment of its pathway.

reaction | equation | compartment | EC | gene rule | PMID
5-Aminolevulinate hydro-lyase(adding 5-aminolevulinate and | 2 5-Aminolevulinate → 2 H2O + H+ + Porphobilinogen | cytosol | 4.2.1.24 | - | -
Porphobilinogen ammonia-lyase (polymerizing) | H2O + 4 Porphobilinogen → 4 NH3 + Hydroxymethylbilane | cytosol | 2.5.1.61, 4.3.1.8 | - | -
Hydroxymethylbilane hydro-lyase(cyclizing) | Hydroxymethylbilane ⇌ H2O + UroporphyrinogenIII | cytosol | 4.2.1.75 | - | -
Protoporphyrin ferro-lyase | Protoporphyrin + Fe2+ → Heme + 2 H+ | cytosol | 4.99.1.1 | - | -
(S)-4-Amino-5-oxopentanoate 4,5-aminomutase | 5-Aminolevulinate ⇌ L-Glutamate1-semialdehyde | cytosol | 5.4.3.8 | - | -
L-glutamate-semialdehyde: NADP+ | NADPH + H+ + L-Glutamyl-tRNA-Glu ⇌ NADP + L-Glutamate1-semialdehyde + tRNA-Glu | cytosol | 1.2.1.70 | - | -
L-Glutamate:tRNA(Glu) ligase (AMP-forming) | ATP + L-Glutamate + H+ + tRNA-Glu → PPi + AMP + L-Glutamyl-tRNA-Glu | cytosol | 6.1.1.17, 6.1.1.24 | - | -
coproporphyrinogen-III:S-adenosyl-L-methionine | 2 S-Adenosyl-L-methionine + CoproporphyrinogenIII ⇌ 2 CO2 + 2 L-Methionine + ProtoporphyrinogenIX + 2 5'-Deoxyadenosine | cytosol | 1.3.99.22 | - | -
cob(I)alamin adenosyltransferase | ATP + Cbl ⇌ Calomide + Triphosphate | cytosol | 2.5.1.17 | - | -
ATP:cob(I)yrinic acid-a,c-diamide Cobeta-adenosyltransferase | Triphosphate + Adenosyl cobyrinate diamide → ATP + Cob(I)yrinate diamide | cytosol | 2.5.1.17 | - | -
ATP:cobinamide Cobeta-adenosyltransferase | Triphosphate + Adenosyl cobinamide → ATP + Cobinamide | cytosol | 2.5.1.17 | - | -

Subsystem: Porphyrin and chlorophyll metabolism